# Cell cycle organisation > mitosis and meiosis > sister chromatid separation > spindle assembly checkpoint machinery > checkpoint protein (RAD17)

Organism: Brachypodium distachyon
Source: MapMan bin assignment (PLAZA 5.0)

Genes assigned to this bin (1):
- LOC100837229 (uncharacterized LOC100837229)

Identifier: 13.3.4.5.8
Parent bin: Cell cycle organisation > mitosis and meiosis > sister chromatid separation > spindle assembly checkpoint machinery
